Organism: Fragaria vesca
Source: MapMan bin assignment (PLAZA 5.0)

Genes assigned to this bin (3):
- FvH4_4g32730
- FvH4_6g00520
- FvH4_6g42080

MapMan bin: Protein modification > phosphorylation > protein tyrosine phosphatase (PTP) superfamily > atypical PTP phosphatase (PFA-DSP)
Identifier: 18.4.24.4
Parent bin: Protein modification > phosphorylation > protein tyrosine phosphatase (PTP) superfamily
